Pathway: Virion - Flavivirus and Alphavirus - Chlamydotis macqueenii (Macqueen's bustard)
KEGG pathway cmac03264
Organism: Chlamydotis macqueenii (Macqueen's bustard) (Eukaryotes > Animals > Birds > other Neoaves)
The steps and any description are KEGG's general ones. This genome's genes are matched to them by orthology.
Class: Genetic Information Processing > Information processing in viruses

[Genes]
  TYRO3 (104483947): tyrosine-protein kinase receptor TYRO3 [K05116; EC 2.7.10.1]
  104475000: hepatitis A virus cellular receptor 1 homolog [K20413]
